Purine metabolism in unclassified Clostridiales 5 (metagenomic species pangenome msp_0513)
Subsystem of Gut microbiome atlas model msp_0513, a genome-scale metabolic model of unclassified Clostridiales 5 (metagenomic species pangenome msp_0513). It holds 57 reactions.
The model file names no subsystems; reactions are grouped by the subsystem or pathway that their identifiers have in BiGG, VMH, KEGG or MetaCyc, so a group may be only a fragment of its pathway.

1. ATP phosphohydrolase (protein-secreting), EC 3.6.1.3, 3.6.1.5, 3.6.1.8, 3.6.1.15, 3.6.3.1, 3.6.3.2, 3.6.3.3, 3.6.3.4, 3.6.3.5, 3.6.3.6, 3.6.3.7, 3.6.3.8, 3.6.3.9, 3.6.3.10, 3.6.3.11, 3.6.3.12, 3.6.3.14, 3.6.3.15, 3.6.3.16, 3.6.3.17, 3.6.3.18, 3.6.3.19, 3.6.3.20, 3.6.3.21, 3.6.3.22, 3.6.3.23, 3.6.3.24, 3.6.3.25, 3.6.3.26, 3.6.3.27, 3.6.3.28, 3.6.3.29, 3.6.3.30, 3.6.3.31, 3.6.3.32, 3.6.3.33, 3.6.3.34, 3.6.3.35, 3.6.3.36, 3.6.3.37, 3.6.3.38, 3.6.3.39, 3.6.3.40, 3.6.3.41, 3.6.3.42, 3.6.3.43, 3.6.3.44, 3.6.3.46, 3.6.3.47, 3.6.3.48, 3.6.3.49, 3.6.3.50, 3.6.3.51, 3.6.3.52, 3.6.3.53, 3.6.4.1, 3.6.4.2, 3.6.4.3, 3.6.4.4, 3.6.4.5, 3.6.4.6, 3.6.4.7, 3.6.4.8, 3.6.4.9, 3.6.4.10, 3.6.4.11, 3.6.1.-
   H2O + ATP → ADP + Phosphate + H+  (cytosol)

2. ATP pyrophosphate-lyase (cyclizing), EC 4.6.1.1
   ATP → PPi + cAMP  (cytosol)

3. ATP:AMP phosphotransferase, EC 2.7.4.3
   ATP + AMP ⇌ 2 ADP  (cytosol)

4. ATP:carbamate phosphotransferase, EC 2.7.2.2
   ATP + CO2 + NH3 ⇌ ADP + H+ + Carbamoylphosphate  (cytosol)

5. AMP phosphoribohydrolase, EC 3.2.2.4
   H2O + AMP ⇌ ribose-5-phosphate + Adenine  (cytosol)

6. AMP:pyrophosphate phosphoribosyltransferase, EC 2.4.2.7, 2.4.2.8
   PRPP + Adenine → PPi + AMP  (cytosol)

7. Adenosine ribohydrolase, EC 3.2.2.1, 3.2.2.7, 3.2.2.8
   H2O + Adenosine ⇌ D-Ribose + Adenine  (cytosol)

8. Guanosine ribohydrolase, EC 3.2.2.1, 3.2.2.8
   H2O + Guanosine ⇌ D-Ribose + Guanine  (cytosol)

9. Inosine ribohydrolase, EC 3.2.2.1, 3.2.2.2, 3.2.2.8
   H2O + Inosine ⇌ D-Ribose + HYXN  (cytosol)

10. Xanthosine ribohydrolase, EC 3.2.2.1, 3.2.2.8
   H2O + Xanthosine ⇌ D-Ribose + XAN  (cytosol)

11. XMP:pyrophosphate phosphoribosyltransferase, EC 2.4.2.22, 2.4.2.8
   PRPP + XAN → PPi + XMP  (cytosol)

12. IMP:NAD+ oxidoreductase, EC 1.1.1.205
   H2O + NAD + IMP ⇌ NADH + H+ + XMP  (cytosol)

13. Xanthosine-5'-phosphate:ammonia ligase (AMP-forming), EC 6.3.4.1, 6.3.5.2
   ATP + NH3 + XMP ⇌ PPi + AMP + H+ + GMP  (cytosol)

14. ATP:(d)GMP phosphotransferase, EC 2.7.4.8
   ATP + GMP ⇌ ADP + GDP  (cytosol)

15. Guanosine 5'-monophosphate phosphohydrolase, EC 3.1.3.5, 3.1.3.5
   H2O + GMP → Phosphate + H+ + Guanosine  (cytosol)

16. guanosine:orthophosphate ribosyltransferase, EC 2.4.2.1, 2.4.2.15
   Phosphate + H+ + Guanosine ⇌ Guanine + Ribose 1-phosphate  (cytosol)

17. GMP:pyrophosphate phosphoribosyltransferase, EC 2.4.2.7, 2.4.2.8, 2.4.2.22
   PRPP + Guanine → PPi + GMP  (cytosol)

18. Guanine aminohydrolase, EC 3.5.4.3
   H2O + H+ + Guanine → NH3 + XAN  (cytosol)

19. Xanthosine:orthophosphate ribosyltransferase, EC 2.4.2.1
   Phosphate + H+ + Xanthosine ⇌ XAN + Ribose 1-phosphate  (cytosol)

20. Adenosine:orthophosphate ribosyltransferase, EC 2.4.2.1
   Phosphate + H+ + Adenosine ⇌ Adenine + Ribose 1-phosphate  (cytosol)

21. Deoxyadenosine:orthophosphate ribosyltransferase, EC 2.4.2.1, 2.4.2.4
   Phosphate + H+ + Deoxyadenosine ⇌ Adenine + deoxyribose-1-phosphate  (cytosol)

22. Deoxyguanosine:orthophosphate ribosyltransferase, EC 2.4.2.1, 2.4.2.4
   Phosphate + H+ + Deoxyguanosine ⇌ Guanine + deoxyribose-1-phosphate  (cytosol)

23. Deoxyinosine:orthophosphate ribosyltransferase, EC 2.4.2.1, 2.4.2.4
   Phosphate + H+ + Deoxyinosine ⇌ HYXN + deoxyribose-1-phosphate  (cytosol)

24. IMP:pyrophosphate phosphoribosyltransferase, EC 2.4.2.8
   PRPP + HYXN → PPi + IMP  (cytosol)

25. Inosine 5'-monophosphate phosphohydrolase, EC 3.1.3.5, 3.1.3.5
   H2O + IMP → Phosphate + H+ + Inosine  (cytosol)

26. inosine:orthophosphate ribosyltransferase, EC 2.4.2.1, 2.4.2.15
   Phosphate + H+ + Inosine ⇌ HYXN + Ribose 1-phosphate  (cytosol)

27. IMP:L-aspartate ligase (GDP-forming), EC 6.3.4.4
   GTP + L-Aspartate + IMP ⇌ Phosphate + GDP + 2 H+ + Adenylosuccinate  (cytosol)

28. N6-(1,2-Dicarboxyethyl)AMP AMP-lyase, EC 4.3.2.2
   Adenylosuccinate ⇌ AMP + Fumarate  (cytosol)

29. 1-(5'-Phosphoribosyl)-5-amino-4-(N-succinocarboxamide)-imidazole, EC 4.3.2.2
   SAICAR ⇌ Fumarate + AICAR  (cytosol)

30. Xanthosine-5'-phosphate:L-glutamine amido-ligase (AMP-forming), EC 6.3.5.2
   H2O + ATP + L-Glutamine + XMP → PPi + AMP + L-Glutamate + H+ + GMP  (cytosol)

31. Xanthosine 5'-phosphate phosphohydrolase, EC 3.1.3.5, 3.1.3.5
   H2O + XMP → Phosphate + H+ + Xanthosine  (cytosol)

32. Adenosine 5'-monophosphate phosphohydrolase, EC 3.1.3.5, 3.1.3.5
   H2O + AMP → Phosphate + H+ + Adenosine  (cytosol)

33. ATP:adenosine 5'-phosphotransferase, EC 2.7.1.20, 2.7.1.74
   ATP + Adenosine → ADP + AMP  (cytosol)

34. Guanosine 5'-triphosphate pyrophosphohydrolase, EC 3.6.1.8, 3.6.1.19
   H2O + GTP → PPi + GMP  (cytosol)

35. ATP:GTP 3'-pyrophosphotransferase, EC 2.7.6.5
   ATP + GTP → AMP + Guanosine 5'-triphosphate,3'-diphosphate  (cytosol)

36. GTP pyrophosphate-lyase (cyclizing), EC 4.6.1.1, 4.6.1.2
   GTP → PPi + cGMP  (cytosol)

37. Inosine 5'-triphosphate pyrophosphohydrolase, EC 3.6.1.8, 3.6.1.19
   H2O + ITP → PPi + IMP  (cytosol)

38. ADPribose ribophosphohydrolase, EC 3.6.1.13
   H2O + ADPribose → AMP + ribose-5-phosphate  (cytosol)

39. 5-Phosphoribosylamine:pyrophosphate phosphoribosyltransferase, EC 2.4.2.14
   H2O + L-Glutamine + PRPP → PPi + L-Glutamate + 5-Phosphoribosylamine  (cytosol)

40. 5-Phospho-D-ribosylamine:glycine ligase (ADP-forming), EC 6.3.4.13
   ATP + Glycine + 5-Phosphoribosylamine → ADP + Phosphate + H+ + GAR  (cytosol)

41. 10-Formyltetrahydrofolate:5'-phosphoribosylglycinamide, EC 2.1.2.2
   10-Formyltetrahydrofolate + GAR → H+ + Tetrahydrofolate + N-Formyl-GAR  (cytosol)

42. 5'-Phosphoribosylformylglycinamide:L-glutamine amido-ligase, EC 6.3.5.3
   H2O + ATP + L-Glutamine + N-Formyl-GAR → ADP + Phosphate + L-Glutamate + H+ + 5'-Phosphoribosylformylglycinamidine  (cytosol)

43. 2-(Formamido)-N1-(5-phosphoribosyl)acetamidine cyclo-ligase, EC 6.3.3.1
   ATP + 5'-Phosphoribosylformylglycinamidine ⇌ ADP + Phosphate + H+ + AIR  (cytosol)

44. XTP pyrophosphohydrolase, EC 3.6.1.19
   H2O + XTP → PPi + XMP  (cytosol)

45. 2'-Deoxyinosine-5'-triphosphate pyrophosphohydrolase, EC 3.6.1.19
   H2O + dITP → PPi + dIMP  (cytosol)

46. 2',3'-Cyclic AMP 3'-nucleotidohydrolase, EC 3.1.4.16
   H2O + 2',3'-Cyclic AMP → 3'-AMP  (cytosol)

47. 3'-Adenosine monophosphate phosphohydrolase, EC 3.1.3.6
   H2O + 3'-AMP → Phosphate + H+ + Adenosine  (cytosol)

48. 1-(5'-Phosphoribosyl)-5-amino-4-imidazolecarboxamide:pyrophosphate, EC 2.4.2.7
   PRPP + 5-Amino-4-imidazolecarboxyamide → PPi + AICAR  (cytosol)

49. 2',3'-Cyclic GMP 3'-nucleotidohydrolase, EC 3.1.4.16
   H2O + 2',3'-Cyclic GMP → Gp  (cytosol)

50. Guanosine 3'-phosphate phosphohydrolase, EC 3.1.3.6
   H2O + Gp → Phosphate + H+ + Guanosine  (cytosol)

51. Ribonucleotide reductase: GTP, EC 1.17.4.2
   GTP + trdrd → H2O + dGTP + trdox  (cytosol)

52. 2'-Deoxyguanosine 5'-triphosphate pyrophosphohydrolase, EC 3.6.1.19
   H2O + dGTP → PPi + dGMP  (cytosol)

53. 2'-Deoxyguanosine 5'-monophosphate phosphohydrolase, EC 3.1.3.5, 3.1.3.5
   H2O + dGMP → Phosphate + H+ + Deoxyguanosine  (cytosol)

54. dGTP triphosphohydrolase, EC 3.1.5.1
   H+ + Deoxyguanosine + Triphosphate → H2O + dGTP  (cytosol)

55. ATP:(d)GMP phosphotransferase, EC 2.7.4.12, 2.7.4.8
   ATP + dGMP ⇌ ADP + dGDP  (cytosol)

56. (S)-Ureidoglycolate:NAD+ oxidoreductase, EC 1.1.1.154
   NADH + H+ + Oxalurate → NAD + Ureidoglycolate  (cytosol)

57. (S)-Ureidoglycolate:NADP+ oxidoreductase, EC 1.1.1.154
   NADP + Ureidoglycolate ⇌ NADPH + H+ + Oxalurate  (cytosol)